Oxidative phosphorylation in Periophthalmus magnuspinnatus

Class: Energy metabolism. Proteins placed by automatic annotation (unreviewed entries).

Other members. Genes: ENSPMGG00000000021.1 (A0A3B3Z601), ENSPMGG00000000173.1 (A0A3B3Z6T8), ENSPMGG00000000661.1 (A0A3B3Z846), ENSPMGG00000004960.1 (A0A3B3ZML9), ENSPMGG00000006779.1 (A0A3B3ZUQ8), ENSPMGG00000006777.1 (A0A3B3ZVC4), ENSPMGG00000008037.1 (A0A3B3ZZ70), ENSPMGG00000012402.1 (A0A3B4ADL4), ENSPMGG00000013347.1 (A0A3B4AI28), ENSPMGG00000014030.1 (A0A3B4AJ32), ENSPMGG00000014933.1 (A0A3B4API2), ENSPMGG00000019665.1 (A0A3B4B4F1), ENSPMGG00000021688.1 (A0A3B4BEI7)
